EMBL GEMs Flavobacterium degerlachei DSM 15718: Galactose metabolism
Organism: Flavobacterium degerlachei DSM 15718
3 reactions.
The model file names no subsystems; reactions are grouped by the subsystem or pathway that their identifiers have in BiGG, VMH, KEGG or MetaCyc, so a group may be only a fragment of its pathway.

1. Galactose 1 phosphate uridylyltransferase (GALT), EC 2.7.7.64
   Alpha-D-Galactose 1-phosphate + H+ + UTP ⇌ Diphosphate + UDPgalactose  (cytosol)

2. Beta-glucuronidase (tryptophanyl) (GLCAASE3)
   H2O + Tryptophanyl-beta-D-glucuronide → D-Glucuronate + H+ + L-Tryptophan  (cytosol)

3. Glucuronosyltransferase (tryptophanyl) (GLCURT)
   L-Tryptophan + UDP-D-glucuronate ⇌ UDP + Tryptophanyl-beta-D-glucuronide  (cytosol)